One subsystem of EMBL GEMs Bosea lupini LMG 26383 CCUG 61248 R 45681, a genome-scale metabolic model of Bosea lupini LMG 26383 CCUG 61248 R 45681: 47 reactions and 41 genes.
The model file names no subsystems; reactions are grouped by the subsystem or pathway that their identifiers have in BiGG, VMH, KEGG or MetaCyc, so a group may be only a fragment of its pathway.

reaction | equation | compartment | EC | gene rule | PMID
Calcium (Ca+2) transport out via proton antiport (periplasm) | Calcium [cytosol] + H+ [periplasm] -> H+ [cytosol] + Calcium [periplasm] | several | - | WP_091837977.1 | -
Calcium / sodium antiporter (1:1) | Calcium [cytosol] + Sodium [periplasm] <-> Sodium [cytosol] + Calcium [periplasm] | several | - | - | -
Chloride transport out via proton antiport (2:1) (periplasm) | H+ [cytosol] + 2 Chloride [periplasm] -> 2 Chloride [cytosol] + H+ [periplasm] | several | - | - | -
Cuprous Oxidase (Cu+1) | 4 Cu+ + 4 H+ + O2 -> 4 Cu2+ + 2 H2O | periplasm | 1.16.3 | WP_091830515.1 | -
Copper transport in via permease (no H+) | Cu2+ [periplasm] -> Cu2+ [cytosol] | several | - | - | -
Copper (Cu+2) ABC transporter (periplasm) | ATP [cytosol] + Cu2+ [cytosol] + H2O [cytosol] -> ADP [cytosol] + H+ [cytosol] + Phosphate [cytosol] + Cu2+ [periplasm] | several | 3.6.3.4 | WP_091834464.1 or WP_091836014.1 | -
FMNH2-dependent monooxygenase | Reduced FMN + Isethionic acid + O2 -> FMN + Glycolaldehyde + H+ + H2O + Sulfite | cytosol | 1.14.14.5 | WP_091829785.1 | -
FMNH2-dependent monooxygenase (methanesulfonate) | Reduced FMN + Methanesulfonate + O2 -> Formaldehyde + FMN + H+ + H2O + Sulfite | cytosol | 1.14.14.5 | WP_091829785.1 | -
FMNH2-dependent monooxygenase (ethanesulfonate) | Ethanesulfonate + Reduced FMN + O2 -> Acetaldehyde + FMN + H+ + H2O + Sulfite | cytosol | - | WP_091829785.1 | -
FMNH2-dependent monooxygenase (butanesulfonate) | Butanesulfonate + Reduced FMN + O2 -> Butanal + FMN + H+ + H2O + Sulfite | cytosol | 1.14.14.5 | WP_091829785.1 | -
FMNH2-dependent monooxygenase (sulfoacetate) | Reduced FMN + O2 + Sulfoacetate -> FMN + Glyoxylate + H+ + H2O + Sulfite | cytosol | - | WP_091829785.1 | -
Enterochelin transport (secretion periplasm) | Enterochelin [periplasm] + H+ [periplasm] -> H+ [cytosol] + Enterochelin [extracellular space] | several | - | WP_091835456.1 or WP_091841365.1 | -
Mercury (Hg+2) ABC transporter (periplasm) | ATP [cytosol] + H2O [cytosol] + Hg2+ [cytosol] -> ADP [cytosol] + H+ [cytosol] + Phosphate [cytosol] + Hg2+ [periplasm] | several | - | WP_091834464.1 | -
Mercury (Hg+2) transport out via proton antiport (periplasm) | Hg2+ [cytosol] + H+ [periplasm] -> H+ [cytosol] + Hg2+ [periplasm] | several | - | WP_091830974.1 | -
Magnesium (+2) transport in via diffusion | Magnesium [periplasm] -> Magnesium [cytosol] | several | - | WP_091831352.1 | -
Magnesium (Mg+2) ABC transporter (ubtake, periplasm) | ATP [cytosol] + H2O [cytosol] + Magnesium [periplasm] -> ADP [cytosol] + H+ [cytosol] + Magnesium [cytosol] + Phosphate [cytosol] | several | 3.6.3.2 | WP_091841008.1 | -
Manganese (Mn+2) transport out via proton antiport (periplasm) | Mn2+ [cytosol] + H+ [periplasm] -> H+ [cytosol] + Mn2+ [periplasm] | several | - | WP_091830974.1 | -
Molybdate transport via ABC system (periplasm) | ATP [cytosol] + H2O [cytosol] + Molybdate [periplasm] -> ADP [cytosol] + H+ [cytosol] + Molybdate [cytosol] + Phosphate [cytosol] | several | 3.6.3.29 | (WP_091829715.1 and WP_091829718.1 and WP_091829720.1) or (WP_091828965.1 and WP_091828968.1 and WP_091828970.1 and WP_091828973.1) | -
Sodium proton antiporter (H:NA is 2) (periplasm) | Sodium [cytosol] + 2 H+ [periplasm] -> 2 H+ [cytosol] + Sodium [periplasm] | several | - | WP_091830618.1 | -
Sodium transport out via proton antiport (cytoplasm to periplasm) | Sodium [cytosol] + H+ [periplasm] -> H+ [cytosol] + Sodium [periplasm] | several | - | WP_091835188.1 or WP_091837977.1 | -
Ammonia reversible transport (periplasm) | Ammonium [periplasm] <-> Ammonium [cytosol] | several | - | WP_091842993.1 (can also be spontaneous) | -
O2 transport via diffusion (periplasm) | O2 [periplasm] <-> O2 [cytosol] | several | - | none (spontaneous) | -
Phosphate reversible transport via symport (periplasm) | H+ [periplasm] + Phosphate [periplasm] <-> H+ [cytosol] + Phosphate [cytosol] | several | - | WP_091829779.1 | -
Phosphate transport via ABC system (uptake, periplasm) | ATP [cytosol] + H2O [cytosol] + Phosphate [periplasm] -> ADP [cytosol] + H+ [cytosol] + 2 Phosphate [cytosol] | several | 3.6.3.27 | WP_091835447.1 and WP_091835450.1 and WP_091835453.1 and WP_091835456.1 | -
Salmochelin S4 Fe III transport via ABC system periplasm | ATP [cytosol] + H2O [cytosol] + Salmochelin-S4-Fe-III [periplasm] -> ADP [cytosol] + H+ [cytosol] + Phosphate [cytosol] + Salmochelin-S4-Fe-III [cytosol] | several | - | WP_091833754.1 and WP_091833757.1 and WP_091833760.1 and WP_091834375.1 | -
Salmochelin S4 Fe III reduction Fe III unloading | FADH2 + 2 Salmochelin-S4-Fe-III -> FAD + 2 Fe2+ + 2 H+ + 2 Salmochelin-S4 | cytosol | - | - | -
Iron (Fe+2) transport out via proton antiport (periplasm) | Fe2+ [cytosol] + H+ [periplasm] -> H+ [cytosol] + Fe2+ [periplasm] | several | - | WP_091830974.1 | -
Iron (II) transport via ABC system (periplasm) | ATP [cytosol] + H2O [cytosol] + Fe2+ [periplasm] -> ADP [cytosol] + Fe2+ [cytosol] + H+ [cytosol] + Phosphate [cytosol] | several | - | WP_091830167.1 or WP_091831704.1 | -
Ferroxidase | 4 Fe2+ + 4 H+ + O2 -> 4 Fe3+ + 2 H2O | periplasm | 1.16.3.1 | WP_091830515.1 | -
Iron (III) transport via ABC system (periplasm to cytoplasm) | ATP [cytosol] + H2O [cytosol] + Fe3+ [periplasm] -> ADP [cytosol] + Fe3+ [cytosol] + H+ [cytosol] + Phosphate [cytosol] | several | 3.6.3.30 | WP_091828571.1 and WP_091830443.1 and WP_091839387.1 | -
Salmochelin S4 transport secretion periplasm | H+ [periplasm] + Salmochelin-S4 [periplasm] -> H+ [cytosol] + Salmochelin-S4 [extracellular space] | several | - | - | -
Sulfate transport via ABC system (periplasm) | ATP [cytosol] + H2O [cytosol] + Sulfate [periplasm] -> ADP [cytosol] + H+ [cytosol] + Phosphate [cytosol] + Sulfate [cytosol] | several | 3.6.3.25 | (WP_091829715.1 and WP_091829718.1 and WP_091829720.1) or (WP_091828965.1 and WP_091828968.1 and WP_091828970.1 and WP_091828973.1) | -
Thiosulfate transport via ABC system (periplasm) | ATP [cytosol] + H2O [cytosol] + Thiosulfate [periplasm] -> ADP [cytosol] + H+ [cytosol] + Phosphate [cytosol] + Thiosulfate [cytosol] | several | 3.6.3.25 | WP_091828965.1 and WP_091828968.1 and WP_091828970.1 and WP_091828973.1 | -
Zinc (Zn+2) ABC transporter, efflux (periplasm) | ATP [cytosol] + H2O [cytosol] + Zinc [cytosol] -> ADP [cytosol] + H+ [cytosol] + Phosphate [cytosol] + Zinc [periplasm] | several | 3.6.3.5 | WP_091834464.1 | -
Zinc (Zn+2) transport out via proton antiport (periplasm) | Zinc [cytosol] + H+ [periplasm] -> H+ [cytosol] + Zinc [periplasm] | several | - | WP_091830974.1 | -
Cadmium (Cd+2) ABC transporter (periplasm) | ATP [cytosol] + Cadmium [cytosol] + H2O [cytosol] -> ADP [cytosol] + H+ [cytosol] + Phosphate [cytosol] + Cadmium [periplasm] | several | 3.6.3.46 | WP_091834464.1 | -
Cadmium (+2) transport in via permease (no H+) | Cadmium [periplasm] -> Cadmium [cytosol] | several | - | - | -
Cadmium (Cd+2) transport out via proton antiport (periplasm) | Cadmium [cytosol] + H+ [periplasm] -> H+ [cytosol] + Cadmium [periplasm] | several | - | WP_091830974.1 | -
Cobalt (Co+2) ABC transporter (periplasm) | ATP [cytosol] + Co2+ [cytosol] + H2O [cytosol] -> ADP [cytosol] + H+ [cytosol] + Phosphate [cytosol] + Co2+ [periplasm] | several | - | WP_091834464.1 | -
Cobalt transport in via permease (no H+) | Co2+ [periplasm] -> Co2+ [cytosol] | several | - | WP_091831352.1 | -
Cobalt (Co+2) transport out via proton antiport (periplasm) | Co2+ [cytosol] + H+ [periplasm] -> H+ [cytosol] + Co2+ [periplasm] | several | - | WP_091830974.1 | -
Potassium ABC transporter (periplasm) | ATP [cytosol] + H2O [cytosol] + Potassium [periplasm] -> ADP [cytosol] + H+ [cytosol] + Potassium [cytosol] + Phosphate [cytosol] | several | 3.6.3.12 | WP_091828941.1 and WP_091828943.1 and WP_091828946.1 | -
Potassium transport out via proton antiport (periplasm) | Potassium [cytosol] + H+ [periplasm] -> H+ [cytosol] + Potassium [periplasm] | several | - | WP_091828481.1 or WP_091831861.1 or WP_091833883.1 or WP_091835188.1 or WP_091837957.1 or WP_091837977.1 | -
Potassium transport in via proton symport (periplasm) | H+ [periplasm] + Potassium [periplasm] -> H+ [cytosol] + Potassium [cytosol] | several | - | WP_091838206.1 | -
Nickle (Ni+2) ABC transporter (periplasm) | ATP [cytosol] + H2O [cytosol] + Nickel [cytosol] -> ADP [cytosol] + H+ [cytosol] + Phosphate [cytosol] + Nickel [periplasm] | several | 3.6.3.24 | WP_091834464.1 | -
Nickel (+2) transport in via permease (no H+) | Nickel [periplasm] -> Nickel [cytosol] | several | - | WP_091831352.1 | -
Nickle (Ni+2) transport out via proton antiport (periplasm) | Nickel [cytosol] + H+ [periplasm] -> H+ [cytosol] + Nickel [periplasm] | several | - | WP_091830974.1 | -

Genes: WP_091837977.1, WP_091834464.1, WP_091830974.1, WP_091831352.1, WP_091830515.1, WP_091836014.1, WP_091829785.1, WP_091830167.1, WP_091831704.1, WP_091828571.1, WP_091830443.1, WP_091839387.1, WP_091835456.1, WP_091841365.1, WP_091828941.1, WP_091828943.1, WP_091828946.1, WP_091838206.1, WP_091828481.1, WP_091831861.1, WP_091833883.1, WP_091835188.1, WP_091837957.1, WP_091841008.1, WP_091829715.1, WP_091829718.1, WP_091829720.1, WP_091828965.1, WP_091828968.1, WP_091828970.1, WP_091828973.1, WP_091830618.1, WP_091842993.1, WP_091829779.1, WP_091835447.1, WP_091835450.1, WP_091835453.1, WP_091833754.1, WP_091833757.1, WP_091833760.1, WP_091834375.1

Subsystem: Inorganic Ion Transport and Metabolism